N-acetylneuraminate metabolism in Felis catus

Class: Amino-sugar metabolism. Proteins placed by automatic annotation (unreviewed entries).

Member: CMP-N-acetylneuraminate monooxygenase (EC 1.14.18.2). Genes: CMAH (A6Y8N2)
  CMP-N-acetyl-beta-neuraminate + 2 Fe(II)-[cytochrome b5] + O2 + 2 H(+) = CMP-N-glycoloyl-beta-neuraminate + 2 Fe(III)-[cytochrome b5] + H2O [RHEA:16145]
